Pyrimidine degradation in Candidatus Saccharibacteria bacterium oral taxon 955 PM004

Genome GCA_005697055.1 (Other_Bacteria); 1 of 7 orthologous groups present.

- YdfG, 3-hydroxy acid dehydrogenase (COG4221; 1.1.1.298;EC 1.1.1.381): FBF33_01950 (QCT39835.1, 290 aa)
  3-hydroxypropanoate + NADP(+) = 3-oxopropanoate + NADPH + H(+); L-allo-threonine + NADP(+) = aminoacetone + CO2 + NADPH
Not found in this genome: SsuD (COG2141), PncA (COG1335), RidA (COG0251), NfnB (COG0778), RutF (COG1853), UraA (COG2233)
